Organism: Tripterygium wilfordii
Source: MapMan bin assignment (PLAZA 5.0)

Genes assigned to this bin (11):
TWI12G0506, TWI12G0711, TWI12G1384, TWI14G0644, TWI31G1247, TWI36G0130, TWI36G0786, TWI56G0430, TWI75G0508, TWI75G1316, TWI79G0166

MapMan bin: Solute transport > carrier-mediated transport > APC superfamily > AAAP family > amino acid transporter (LHT)
Identifier: 24.2.3.4.2
Parent bin: Solute transport > carrier-mediated transport > APC superfamily > AAAP family
